# Solute transport > carrier-mediated transport > manganese/calcium cation transporter (BICAT)

Organism: Dioscorea dumetorum
Source: MapMan bin assignment (PLAZA 5.0)

Genes assigned to this bin (6):
- DDU088G0088
- DDU231G0027
- DDU314G0213
- DDU440G0185
- DDU850G0009
- DDU879G0164

Identifier: 24.2.20
Parent bin: Solute transport > carrier-mediated transport
